Glycerophospholipid metabolism in Candidatus Methylacidithermus pantelleriae

Class: Membrane lipid metabolism. Proteins placed by automatic annotation (unreviewed entries).

Member: glycerol-3-phosphate dehydrogenase [NAD(P)(+)] (EC 1.1.1.94); glycerol-3-phosphate dehydrogenase (NAD(+)) (EC 1.1.1.8). Genes: gpsA (MPNT_10339, A0A8J2BLX6)
  sn-glycerol 3-phosphate + NAD(+) = dihydroxyacetone phosphate + NADH + H(+) [RHEA:11092]
  sn-glycerol 3-phosphate + NADP(+) = dihydroxyacetone phosphate + NADPH + H(+) [RHEA:11096]
